# Secondary metabolism > terpenoids > carotenoid biosynthesis

Organism: Salvia bowleyana
Source: MapMan bin assignment (PLAZA 5.0)

Secondary metabolism > terpenoids > carotenoid biosynthesis > carotenes (8):
SalBow6G4530, SalBow1G4112, SalBow6G3353, SalBow6G3918, SalBow3G4548, SalBow6G1127, SalBow5G5378, SalBow5G1991

Secondary metabolism > terpenoids > carotenoid biosynthesis > xanthophylls (10):
SalBow5G5330, SalBow7G3994, SalBow1G0293, SalBow3G4509, SalBow5G1901, SalBow3G1680, SalBow1G5413, SalBow1G2715, SalBow1G1247, SalBow2G1918

Secondary metabolism > terpenoids > carotenoid biosynthesis > apocarotenoids (15):
SalBow4G0494 SalBow4G0534 SalBow4G0588 SalBow4G2132 SalBow5G2570 SalBow5G2984 SalBow5G5576 SalBow8G0219 SalBow8G0669 SalBow8G2972 SalBow8G3250 SalBow8G3794 SalBow8G4054 SalBow8G4594 SalBow8G5617

Identifier: 9.1.6
Parent bin: Secondary metabolism > terpenoids
Child terms with annotated genes: Secondary metabolism > terpenoids > carotenoid biosynthesis > carotenes (8); Secondary metabolism > terpenoids > carotenoid biosynthesis > xanthophylls (10); Secondary metabolism > terpenoids > carotenoid biosynthesis > apocarotenoids (15)
